Propanoate degradation in Mycobacterium shottsii

Class: Organic acid metabolism. Proteins placed by automatic annotation (unreviewed entries).

Member: aconitate hydratase (EC 4.2.1.3); 2-methylisocitrate dehydratase (EC 4.2.1.99). Genes: acn (MSHO_35260, A0A7I7LDR1)
  citrate = D-threo-isocitrate [RHEA:10336]
  (2S,3R)-3-hydroxybutane-1,2,3-tricarboxylate = 2-methyl-cis-aconitate + H2O [RHEA:17941]
Member: methylisocitrate lyase (EC 4.1.3.30). Genes: prpB (MSHO_58950, A0A7I7LLR8)
  (2S,3R)-3-hydroxybutane-1,2,3-tricarboxylate = pyruvate + succinate [RHEA:16809]
Member: 2-methylisocitrate dehydratase (EC 4.2.1.99). Genes: leuC (MSHO_55190, A0A7I7LK49)
  (2S,3R)-3-hydroxybutane-1,2,3-tricarboxylate = 2-methyl-cis-aconitate + H2O [RHEA:17941]
